Type II secretion/Type IV pili in Brasilonema sennae CENA114

Genome GCF_006968745.1 (Cyanobacteriota); 11 of 27 orthologous groups present.

- GspE, Type II secretion system/type IV pilus assembly ATPase GspE/PulE/PilB (COG2804): DP114_RS23160 (WP_171977234.1, 668 aa)
- GspF, Type II secretion system/type IV pilus membrane platform protein GspF/PulF/PilC (COG1459): DP114_RS23170 (WP_169264738.1, 403 aa)
- GspL, Type II secretion system/type IV pilus alignment protein GspL/PulL/PilM (COG4972): DP114_RS12270 (WP_171976200.1, 372 aa)
- GspM, Type II secretion system/type IV pilus alignment protein GspM/PulM/PilN (COG3166): DP114_RS12275 (WP_171976201.1, 255 aa)
- GspO, Type II secretion system/type IV prepilin peptidase GspO/PulO/PilD (COG1989): DP114_RS15320 (WP_171976488.1, 281 aa)
- GspO, Type II secretion system/type IV prepilin peptidase GspO/PulO/PilD (COG2165): DP114_RS31470 (WP_171977997.1, 235 aa), DP114_RS31480 (WP_169268342.1, 182 aa)
- ComE, Type II secretion system/DNA uptake membrane channel ComE/HofQ (COG4796): DP114_RS03690 (WP_171975477.1, 714 aa)
- PilO, Type II secretion system/type IV pilus alignment protein PilO (COG3167): DP114_RS12280 (WP_171976202.1, 253 aa)
- PilF, Type IV pilus assembly pilotin PilF, contains TPR repeats (COG3063): DP114_RS10300 (WP_171978155.1, 892 aa), DP114_RS11220 (WP_171976108.1, 1244 aa), DP114_RS15720 (WP_172195223.1, 1116 aa), DP114_RS22055 (WP_172195263.1, 675 aa), DP114_RS22100 (WP_169263908.1, 1254 aa), DP114_RS28695 (WP_171977749.1, 1261 aa), DP114_RS31105 (WP_172195347.1, 642 aa), DP114_RS31275 (WP_169266676.1, 286 aa)
- PilT, Type IV pilus retraction ATPase PilT/PilU (COG2805): DP114_RS23165 (WP_171977235.1, 373 aa)
- PilW, Type IV pilus minor pilin/pseudopilin PilW (COG4966): DP114_RS31475 (WP_169268343.1, 312 aa)
Not found in this genome: EpsS (COG6003), FimT (COG4970), GspC (COG3031), GspD (COG1450), GspN (COG6001), GspS (COG6002), PulJ (COG4795), FimV (COG3170), PilA (COG4969), PilE (COG4968), PilJ (COG6004), PilV (COG4967), PilX (COG4726), PilY1 (COG3419), PilX2 (COG6006), PilY2 (COG6005)
